Organism: Mesorhizobium neociceri. Proteins placed by automatic annotation (unreviewed entries).

Sub-pathway: xanthine from guanine
Step 1 of 1: guanine deaminase (EC 3.5.4.3). Genes: guaD (H0241_07100, A0A838B1P8)
  guanine + H2O + H(+) = xanthine + NH4(+) [RHEA:14665]

Pathway: guanine degradation (purine metabolism) in Mesorhizobium neociceri.
